Organism: Beta vulgaris
Source: MapMan bin assignment (PLAZA 5.0)

Genes assigned to this bin (1):
- EL10Ac4g08761

MapMan bin: Cellular respiration > tricarboxylic acid cycle > 2-oxoglutarate dehydrogenase complex > component E2
Identifier: 2.3.4.2
Parent bin: Cellular respiration > tricarboxylic acid cycle > 2-oxoglutarate dehydrogenase complex
